Staphylococcus equorum Mo3-1
============================

Carbohydrate-active enzymes of this genome, by CAZy family (locus or protein name [GenBank protein]).
Taxonomy ID: 246432
Lineage: cellular organisms; Bacteria; Bacillati; Bacillota; Bacilli; Caryophanales; Staphylococcaceae; Staphylococcus
Glycoside Hydrolases (GH) in 16 proteins; GlycosylTransferases (GT) in 25 proteins; Carbohydrate Esterases (CE) in 1 proteins; Carbohydrate-Binding Modules (CBM) in 4 proteins

GH1 (2): AAA443_09115 [XVL26039.1]; AAA443_13005 [XVL26705.1]
GH2 (2): AAA443_09495 (UidA) [XVL26105.1]; AAA443_11595 [XVL26468.1]
GH3 (2): AAA443_09490 [XVL26104.1]; AAA443_04015 [XVL27456.1]
GH25 (1): AAA443_12940 [XVL26695.1]
GH32 (1): AAA443_07310 [XVL25745.1]
GH73 (3): AAA443_08550 [XVL25941.1]; AAA443_06395 [XVL27850.1]; AAA443_02830 [XVL27273.1]
GH120 (1): AAA443_12110 [XVL26553.1]
GH170 (1): AAA443_08590 [XVL25949.1]
GHnc (3): AAA443_07575 [XVL27949.1]; AAA443_11190 [XVL26396.1]; AAA443_09195 [XVL26054.1]
GT1 (1): AAA443_11970 [XVL26531.1]
GT2 (13): AAA443_10525 [XVL26277.1]; AAA443_01405 [XVL27028.1]; AAA443_11335 [XVL26423.1]; AAA443_03325 [XVL27346.1]; AAA443_01085 [XVL26970.1]; AAA443_00625 [XVL26895.1]; AAA443_11740 [XVL26493.1]; AAA443_00315 (fragment) [XVL26841.1]; AAA443_06490 [XVL27867.1]; AAA443_01875 [XVL27108.1]; AAA443_00215 [XVL26826.1]; AAA443_09690 [XVL26138.1]; AAA443_11535 [XVL26459.1]
GT4 (4): AAA443_04900 (BshA) [XVL27606.1]; AAA443_08865 [XVL25996.1]; AAA443_00335 [XVL26844.1]; AAA443_00265 [XVL26834.1]
GT26 (1): AAA443_01065 (TarA) [XVL26967.1]
GT28 (2): AAA443_02680 [XVL27253.1]; AAA443_04725 [XVL27577.1]
GT51 (1): AAA443_06180 [XVL27813.1]
GT119 (2): AAA443_07520 (RodA) [XVL25777.1]; AAA443_03130 [XVL27317.1]
GTnc (1): AAA443_12115 [XVL26554.1]
CEnc (1): AAA443_00355 [XVL26848.1]
CBM50 (1): AAA443_05000 (EbpS) [XVL27939.1]
CBM50+CBM50 (2): AAA443_01190 [XVL26991.1]; AAA443_01655 [XVL27070.1]
CBM50+CBM50+CBM50 (1): AAA443_13305 [XVL26760.1]